MapMan bin: Vesicle trafficking > endocytic trafficking > ESCRT-mediated sorting > ESCRT-I complex > component VPS23
Species: Malus domestica
Database: MapMan bin assignment (PLAZA 5.0)
Identifier: 22.4.1.1.1
Parent bin: Vesicle trafficking > endocytic trafficking > ESCRT-mediated sorting > ESCRT-I complex

Genes assigned to this bin (2):
- MD00G1152100
- MD02G1270800
